One subsystem of Gut microbiome atlas model msp_0118, a genome-scale metabolic model of unclassified Bacteroides (metagenomic species pangenome msp_0118): 13 reactions.
The model file names no subsystems; reactions are grouped by the subsystem or pathway that their identifiers have in BiGG, VMH, KEGG or MetaCyc, so a group may be only a fragment of its pathway.

- NADH + H+ + Glycerone -> NAD + Glycerol in the cytosol. Glycerol:NAD+ oxidoreductase (EC 1.1.1.6), no gene assigned.
- ATP + Glycerol -> ADP + Glycerol-3-phosphate in the cytosol. ATP:glycerol 3-phosphotransferase (EC 2.7.1.30), no gene assigned.
- Glycerol-3-phosphate + Acyl-CoA -> CoA + 1-Acyl-sn-glycerol 3-phosphate in the cytosol. acyl-CoA:sn-glycerol-3-phosphate 1-O-acyltransferase (EC 2.3.1.15), no gene assigned.
- 1-Acyl-sn-glycerol 3-phosphate + Acyl-CoA -> CoA + 1,2-diacyl-sn-glycerol 3-phosphate in the cytosol. 1-acylglycerol-3-phosphate O-acyltransferase (EC 2.3.1.51), no gene assigned.
- NADH + H+ + D-Glyceraldehyde -> NAD + Glycerol in the cytosol. Glycerol:NAD+ oxidoreductase (EC 1.1.1.1, 1.1.1.2, 1.1.1.21, 1.1.1.72), no gene assigned.
- NADPH + H+ + Glycerone -> NADP + Glycerol in the cytosol. Glycerol:NADP+ 2-oxidoreductase (EC 1.1.1.156), no gene assigned.
- NADPH + H+ + D-Glyceraldehyde -> NADP + Glycerol in the cytosol. Glycerol:NADP+ oxidoreductase (EC 1.1.1.1, 1.1.1.2, 1.1.1.21, 1.1.1.72), no gene assigned.
- H2O + NAD + D-Glyceraldehyde -> NADH + 2 H+ + Glycerate in the cytosol. D-Glyceraldehyde:NAD+ oxidoreductase (EC 1.2.1.3), no gene assigned.
- Phosphatidylglycerol + Diglucosyl-diacylglycerol <-> 1,2-Diacyl-sn-glycerol + Glycerophosphoglycoglycerolipid in the cytosol. Phosphatidylglycerol:membrane-derived-oligosaccharide-D-glucose (EC 2.7.8.20), no gene assigned.
- ATP + 1,2-Diacyl-sn-glycerol -> ADP + 1,2-diacyl-sn-glycerol 3-phosphate in the cytosol. ATP:1,2-diacylglycerol 3-phosphotransferase (EC 2.7.1.107), no gene assigned.
- H2O + 1,2-Diacyl-sn-glycerol -> Carboxylic acid + H+ + Glyceride in the cytosol. 1,2-Diacyl-sn-glycerol acylhydrolase (EC 3.1.1.3, 3.1.1.79), no gene assigned.
- UDP-glucose + 1,2-Diacyl-sn-glycerol <-> UDP + Glcbeta1->3acyl2Gro in the cytosol. UDPglucose:1,2-diacylglycerol 3-D-glucosyltransferase (EC 2.4.1.157), no gene assigned.
- H2O + DGDG -> Galactose + MGDG in the cytosol. Digalactosyl-diacylglycerol galactohydrolase (EC 3.2.1.22), no gene assigned.

Subsystem: Glycerolipid metabolism